Organism: Sphingomonas oligophenolica. Proteins placed by automatic annotation (unreviewed entries).

Member: phosphatidylglycerol--prolipoprotein diacylglyceryl transferase (EC 2.5.1.145). Genes: lgt (EAH84_05145, A0A502CKY5)
  L-cysteinyl-[prolipoprotein] + a 1,2-diacyl-sn-glycero-3-phospho-(1'-sn-glycerol) = an S-1,2-diacyl-sn-glyceryl-L-cysteinyl-[prolipoprotein] + sn-glycerol 1-phosphate + H(+) [RHEA:56712]

Pathway: lipoprotein biosynthesis (diacylglyceryl transfer) (protein modification) in Sphingomonas oligophenolica.
